L-threonine degradation via oxydo-reductase pathway in Rhizobium subbaraonis

Class: Amino-acid degradation. Proteins placed by automatic annotation (unreviewed entries).

Sub-pathway: glycine from L-threonine
Step 1 of 2: L-threonine 3-dehydrogenase (EC 1.1.1.103). Genes: tdh (SAMN05892877_11823, A0A285UYJ0)
  L-threonine + NAD(+) = (2S)-2-amino-3-oxobutanoate + NADH + H(+) [RHEA:13161]
Step 2 of 2: glycine C-acetyltransferase (EC 2.3.1.29). Genes: kbl (SAMN05892877_11824, A0A285UVV0)
  glycine + acetyl-CoA = (2S)-2-amino-3-oxobutanoate + CoA [RHEA:20736]
